Organism: Zostera marina
Source: MapMan bin assignment (PLAZA 5.0)

Genes assigned to this bin (5):
Zosma03g23330 Zosma03g23340 Zosma04g03370 Zosma05g24900 Zosma06g23590

MapMan bin: Protein biosynthesis > translation initiation > mRNA loading > mRNA poly-A-tail binding factor (PABP)
Identifier: 17.4.2.5
Parent bin: Protein biosynthesis > translation initiation > mRNA loading
